# Arginine biosynthesis - Cimex lectularius (bed bug)
KEGG pathway clec00220
Organism: Cimex lectularius (bed bug) (Eukaryotes > Animals > Insects > other Insecta)
Genes are placed on KEGG's reference pathway by orthology. The organism may not use every step.
Class: Metabolism > Amino acid metabolism

Reactions:
* Ammonia => L-Glutamine. ATP + L-Glutamate + Ammonia <=> ADP + Orthophosphate + L-Glutamine (R00253, EC 6.3.1.2). Catalysed by glutamine synthetase: Gs2 (106665645).
* L-Glutamine => Carbamoyl phosphate. 2 ATP + L-Glutamine + HCO3- + H2O <=> 2 ADP + Orthophosphate + L-Glutamate + Carbamoyl phosphate (R00575, EC 6.3.5.5). Catalysed by carbamoyl-phosphate synthase / aspartate carbamoyltransferase / dihydroorotase: rudimentary (106663568).
* N-Acetylornithine => L-Ornithine. N-Acetylornithine + H2O <=> Acetate + L-Ornithine (R00669, EC 3.5.1.14). Catalysed by aminoacylase: 106670786.
* L-Arginine => L-Ornithine + Urea. L-Arginine + H2O <=> L-Ornithine + Urea (R00551, EC 3.5.3.1). Catalysed by arginase: arg (106662732).
* L-Glutamate <=> Ammonia. L-Glutamate + NAD+ + H2O <=> 2-Oxoglutarate + Ammonia + NADH + H+ (R00243, EC 1.4.1.3). Catalysed by glutamate dehydrogenase (NAD(P)+): 106663751, Gdh (106665049).
* L-Glutamate <=> Ammonia. L-Glutamate + NADP+ + H2O <=> 2-Oxoglutarate + Ammonia + NADPH + H+ (R00248, EC 1.4.1.3). Catalysed by glutamate dehydrogenase (NAD(P)+): 106663751, Gdh.
* L-Arginine <=> L-Citrulline. 2 L-Arginine + 4 Oxygen + 3 NADPH + 3 H+ <=> 2 Nitric oxide + 2 L-Citrulline + 3 NADP+ + 4 H2O (R00557, EC 1.14.13.39). Catalysed by nitric-oxide synthase, brain: Nos (106661589).
* L-Glutamine => Ammonia. L-Glutamine + H2O <=> L-Glutamate + Ammonia (R00256, EC 3.5.1.2, 6.3.5.5). Catalysed by glutaminase: 106670356, 106665628, 106665650; carbamoyl-phosphate synthase / aspartate carbamoyltransferase / dihydroorotase: rudimentary.
* 2-Oxoglutarate => L-Glutamate. L-Alanine + 2-Oxoglutarate <=> Pyruvate + L-Glutamate (R00258, EC 2.6.1.2). Catalysed by alanine transaminase: 106665989.
* 2-Oxoglutarate => L-Glutamate. L-Aspartate + 2-Oxoglutarate <=> Oxaloacetate + L-Glutamate (R00355, EC 2.6.1.1). Catalysed by aspartate aminotransferase, cytoplasmic: Got1 (106662126); aspartate aminotransferase, mitochondrial: Got2 (106665674).
